Organism: Sinanaerobacter chloroacetimidivorans. Proteins placed by automatic annotation (unreviewed entries).

Sub-pathway: L-ornithine and urea from L-arginine
Step 1 of 1: arginase (EC 3.5.3.1). Genes: rocF (KCX82_06045, A0A8J7VZ74)
  L-arginine + H2O = urea + L-ornithine [RHEA:20569]

Pathway: urea cycle (nitrogen metabolism) in Sinanaerobacter chloroacetimidivorans.
